# Solute transport > primary active transport > ABC superfamily > ABC1 family

Organism: Durio zibethinus
Source: MapMan bin assignment (PLAZA 5.0)

Solute transport > primary active transport > ABC superfamily > ABC1 family > subfamily ABCB transporter (37):
Duzib068G0319, Duzib084G1174, Duzib093G0274, Duzib093G0373, Duzib093G0600, Duzib114G0068, Duzib128G1226, Duzib128G1299, Duzib132G0079, Duzib133G0344, Duzib138G0735, Duzib147G0037, Duzib147G0145, Duzib147G0173, Duzib147G0257, Duzib147G1113, Duzib150G0147, Duzib151G1062, Duzib168G0683, Duzib168G1616, Duzib168G2364, Duzib187G0093, Duzib187G1812, Duzib187G1839, Duzib192G0097,
Duzib192G0427, Duzib205G0127, Duzib235G0529, Duzib235G0941, Duzib248G0940, Duzib251G0791, Duzib264G0257, Duzib264G0420, Duzib264G0586, Duzib264G1164, Duzib268G0563, Duzib268G1280

Solute transport > primary active transport > ABC superfamily > ABC1 family > subfamily ABCC transporter (22):
Duzib211G0391 Duzib248G1284 Duzib138G0766 Duzib084G0625 Duzib235G0654 Duzib132G0619 Duzib211G0082 Duzib213G1011 Duzib205G2019 Duzib138G0653 Duzib205G1562 Duzib251G0271 Duzib133G1411 Duzib268G0248 Duzib235G1255 Duzib213G0574 Duzib106G0522 Duzib235G1084 Duzib213G0711 Duzib132G0270 Duzib213G0696 Duzib248G0990

Solute transport > primary active transport > ABC superfamily > ABC1 family > subfamily ABCD transporter (3):
Duzib264G1109, Duzib147G0762, Duzib251G0327

Identifier: 24.1.3.1
Parent bin: Solute transport > primary active transport > ABC superfamily
Child terms with annotated genes: Solute transport > primary active transport > ABC superfamily > ABC1 family > subfamily ABCB transporter (37); Solute transport > primary active transport > ABC superfamily > ABC1 family > subfamily ABCC transporter (22); Solute transport > primary active transport > ABC superfamily > ABC1 family > subfamily ABCD transporter (3)
